Pathway: Phagosome - Alosa sapidissima (American shad)
KEGG pathway asad04145
Organism: Alosa sapidissima (American shad) (Eukaryotes > Animals > Fishes > other Teleostei)
Projected from a reference pathway through KEGG orthologs, so not all of it need apply to this organism.
Class: Cellular Processes > Transport and catabolism

## Interactions and regulation (reference wiring, genes placed by orthology)
The complex of eea1 + rab5aa group (rab5aa, rab5ab, 121706766 [RAB5B], 121705449 [RAB5C]) binds pik3c3.

## Genes
pik3c3 (121690062): (RefSeq) phosphatidylinositol 3-kinase catalytic subunit type 3 isoform X1 [K00914; EC 2.7.1.137]
pikfyve (121698182): (RefSeq) 1-phosphatidylinositol 3-phosphate 5-kinase isoform X1 [K00921; EC 2.7.1.150]
pik3ca (121677402): (RefSeq) phosphatidylinositol 4,5-bisphosphate 3-kinase catalytic subunit alpha isoform [K00922; EC 2.7.1.153]
pik3cb (121684403): (RefSeq) phosphatidylinositol 4,5-bisphosphate 3-kinase catalytic subunit beta isoform isoform X1 [K00922; EC 2.7.1.153]
zgc:158659 (121689551): (RefSeq) phosphatidylinositol 4,5-bisphosphate 3-kinase catalytic subunit alpha isoform isoform X1 [K00922; EC 2.7.1.153]
pik3cd (121714096): (RefSeq) phosphatidylinositol 4,5-bisphosphate 3-kinase catalytic subunit delta isoform [K00922; EC 2.7.1.153]
alpi.2 (121677778): (RefSeq) intestinal-type alkaline phosphatase [K01077; EC 3.1.3.1]
alpi.1 (121678465): (RefSeq) alkaline phosphatase, intestinal, tandem duplicate 1 [K01077; EC 3.1.3.1]
alp3 (121683778): (RefSeq) alkaline phosphatase, tissue-nonspecific isozyme [K01077; EC 3.1.3.1]
alpl (121707577): (RefSeq) alkaline phosphatase, tissue-nonspecific isozyme [K01077; EC 3.1.3.1]
ctsba (121693149): (RefSeq) cathepsin B [K01363; EC 3.4.22.1]
121711395: cathepsin B-like [K01363; EC 3.4.22.1]
cts12 (121678127): (RefSeq) procathepsin L [K01365; EC 3.4.22.15]
121680064: procathepsin L-like isoform X1 [K01365; EC 3.4.22.15]
121692980: procathepsin L-like [K01365; EC 3.4.22.15]
121692981: procathepsin L-like isoform X1 [K01365; EC 3.4.22.15]
121692982: procathepsin L-like [K01365; EC 3.4.22.15]
121693597: procathepsin L-like [K01365; EC 3.4.22.15]
ctsla (121715305): (RefSeq) cathepsin La [K01365; EC 3.4.22.15]
121721493: procathepsin L-like [K01365; EC 3.4.22.15]
121721502: procathepsin L-like [K01365; EC 3.4.22.15]
ctsl.1 (121721503): (RefSeq) cathepsin L.1 [K01365; EC 3.4.22.15]
121696317: cathepsin S-like isoform X1 [K01368; EC 3.4.22.27]
ctss1 (121696319): (RefSeq) cathepsin S, ortholog 1 isoform X1 [K01368; EC 3.4.22.27]
ctss2.1 (121720385): (RefSeq) cathepsin S, ortholog2, tandem duplicate 1 isoform X1 [K01368; EC 3.4.22.27]
121720383: cathepsin K-like [K01371; EC 3.4.22.38]
121720384: cathepsin K-like [K01371; EC 3.4.22.38]
121720390: cathepsin K-like [K01371; EC 3.4.22.38]
121720392: cathepsin K-like isoform X1 [K01371; EC 3.4.22.38]
121705844: cathepsin D-like [K01379; EC 3.4.23.5]
ctsd (121724473): (RefSeq) LOW QUALITY PROTEIN: cathepsin D [K01379; EC 3.4.23.5]
mmp9 (121713156): (RefSeq) matrix metalloproteinase-9 [K01403; EC 3.4.24.35]
dnm3a (121677903): (RefSeq) dynamin 3a isoform X1 [K01528; EC 3.6.5.5]
dnm1a (121680659): (RefSeq) LOW QUALITY PROTEIN: dynamin-1a [K01528; EC 3.6.5.5]
dnm3b (121718447): (RefSeq) dynamin-3 isoform X1 [K01528; EC 3.6.5.5]
atp6v1h (121705731): V-type H+-transporting ATPase subunit H [K02144]
atp6v1ab (121688041): (RefSeq) V-type proton ATPase catalytic subunit A [K02145; EC 7.1.2.2]
atp6v0d1 (121682144): V-type H+-transporting ATPase subunit d [K02146]
atp6v1b2b (121679587): V-type H+-transporting ATPase subunit B [K02147]
atp6v1b2a (121685136): V-type H+-transporting ATPase subunit B [K02147]
atp6v1c2 (121693674): V-type H+-transporting ATPase subunit C [K02148]
atp6v1c1b (121695945): V-type H+-transporting ATPase subunit C [K02148]
atp6v1c1a (121721131): V-type H+-transporting ATPase subunit C [K02148]
atp6v1d (121711362): V-type H+-transporting ATPase subunit D [K02149]
atp6v1e1b (121697681): V-type H+-transporting ATPase subunit E [K02150]
atp6v1f (121697211): V-type H+-transporting ATPase subunit F [K02151]
atp6v1g1 (121681008): V-type H+-transporting ATPase subunit G [K02152]
atp6v0e2 (121681519): V-type H+-transporting ATPase subunit e [K02153]
atp6v0e1 (121681808): V-type H+-transporting ATPase subunit e [K02153]
121709406: V-type H+-transporting ATPase subunit e [K02153]
tcirg1b (121681869): V-type H+-transporting ATPase subunit a [K02154]
atp6v0a2a (121689996): V-type H+-transporting ATPase subunit a [K02154]
atp6v0a1b (121699848): V-type H+-transporting ATPase subunit a [K02154]
121705418: V-type H+-transporting ATPase subunit a [K02154]
121715869: V-type H+-transporting ATPase subunit a [K02154]
tcirg1a (121718240): V-type H+-transporting ATPase subunit a [K02154]
atp6v0cb (121700336): V-type H+-transporting ATPase 16kDa proteolipid subunit [K02155]
atp6v0ca (121705008): V-type H+-transporting ATPase 16kDa proteolipid subunit [K02155]
121677505: phosphoinositide-3-kinase regulatory subunit alpha/beta/delta [K02649]
pik3r3b (121677655): phosphoinositide-3-kinase regulatory subunit alpha/beta/delta [K02649]
pik3r1 (121679789): phosphoinositide-3-kinase regulatory subunit alpha/beta/delta [K02649]
pik3r2 (121715311): phosphoinositide-3-kinase regulatory subunit alpha/beta/delta [K02649]
atp6v0b (121708397): V-type H+-transporting ATPase 21kDa proteolipid subunit [K03661]
atp6ap1a (121713178): V-type H+-transporting ATPase S1 subunit [K03662]
atp6ap1b (121713718): V-type H+-transporting ATPase S1 subunit [K03662]
rac1a (121700353): Ras-related C3 botulinum toxin substrate 1 [K04392]
121705277: Ras-related C3 botulinum toxin substrate 1 [K04392]
121689312: dynactin 1 [K04648]
dctn1b (121693160): dynactin 1 [K04648]
cftr (121723649): (RefSeq) cystic fibrosis transmembrane conductance regulator [K05031; EC 5.6.1.6]
tlr1 (121682305): toll-like receptor 1 [K05398]
tap1 (121721016): (RefSeq) antigen peptide transporter 1 [K05653; EC 7.4.2.14]
tap2a (121695973): (RefSeq) antigen peptide transporter 2a [K05654; EC 7.4.2.14]
tap2t (121700448): (RefSeq) antigen peptide transporter 2 isoform X1 [K05654; EC 7.4.2.14]
actb2 (121704617): actin beta/gamma 1 [K05692]
121718942: actin beta/gamma 1 [K05692]
121693343: integrin beta 1 [K05719]
syk (121680168): (RefSeq) tyrosine-protein kinase SYK isoform X1 [K05855; EC 2.7.10.2]
121703951: integrin beta 2 [K06464]
121707756: integrin alpha 5 [K06484]
itga5 (121713500): integrin alpha 5 [K06484]
121683783: integrin alpha V [K06487]
itgav (121688088): integrin alpha V [K06487]
lamp1b (121698019): lysosomal-associated membrane protein 1/2 [K06528]
itgb5 (121704066): integrin beta 5 [K06588]
sec61g (121687981): protein transport protein SEC61 subunit gamma and related proteins [K07342]
121716160: protein transport protein SEC61 subunit gamma and related proteins [K07342]
rac2 (121705394): Ras-related C3 botulinum toxin substrate 2 [K07860]
rab27a (121681760): Ras-related protein Rab-27A [K07885]
rab27b (121680648): Ras-related protein Rab-27B [K07886]
rab5aa (121695818): Ras-related protein Rab-5A [K07887]
rab5ab (121720915): Ras-related protein Rab-5A [K07887]
121706766: Ras-related protein Rab-5B [K07888]
121705449: ras-related protein Rab-5C [K07889]
zgc:100918 (121679986): (RefSeq) ras-related protein rab7 [K07897; EC 3.6.5.2]
si:dkey-13a21.4 (121706636): (RefSeq) ras-related protein Rab-7a isoform X1 [K07897; EC 3.6.5.2]
rab7a (121707065): (RefSeq) ras-related protein Rab-7a [K07897; EC 3.6.5.2]
rab7b (121714772): (RefSeq) ras-related protein Rab-7b [K07897; EC 3.6.5.2]
cyba (121681896): cytochrome b-245, alpha polypeptide [K08009]
ncf2 (121688882): neutrophil cytosolic factor 2 [K08010]
ncf1 (121708594): neutrophil cytosolic factor 1 [K08011]
ncf4 (121718759): neutrophil cytosolic factor 4 [K08012]
calr (121677690): calreticulin [K08057]
calr3b (121712231): calreticulin [K08057]
121724832: calreticulin [K08057]
pik3r4 (121720492): (RefSeq) phosphoinositide 3-kinase regulatory subunit 4 isoform X1 [K08333; EC 2.7.11.1]
becn1 (121705370): beclin [K08334]
atg12 (121721428): ubiquitin-like protein ATG12 [K08336]
atg7 (121706882): ubiquitin-like modifier-activating enzyme ATG7 [K08337]
atg5 (121721470): autophagy-related protein 5 [K08339]
121682200: GABA(A) receptor-associated protein [K08341]
121689787: GABA(A) receptor-associated protein [K08341]
121708747: GABA(A) receptor-associated protein [K08341]
zgc:92606 (121720010): GABA(A) receptor-associated protein [K08341]
gabarapl2 (121724235): GABA(A) receptor-associated protein [K08341]
atg4b (121678018): cysteine protease ATG4 [K08342; EC 3.4.22.-]
atg4c (121678450): cysteine protease ATG4 [K08342; EC 3.4.22.-]
121704588: cysteine protease ATG4 [K08342; EC 3.4.22.-]
atg4a (121709249): cysteine protease ATG4 [K08342; EC 3.4.22.-]
atg4da (121719124): cysteine protease ATG4 [K08342; EC 3.4.22.-]
atg3 (121698343): ubiquitin-like-conjugating enzyme ATG3 [K08343]
stx7l (121711883): syntaxin 7 [K08488]
stx18 (121693853): syntaxin 18 [K08492]
121692703: synaptosomal-associated protein 23 [K08508]
vamp7 (121695039): vesicle-associated membrane protein 7 [K08515]
sec22ba (121679065): vesicle transport protein SEC22 [K08517]
sec22bb (121725001): vesicle transport protein SEC22 [K08517]
sec61b (121721282): protein transport protein SEC61 subunit beta [K09481]
121709565: collectin-12-like isoform X1 [K10062]
m6pr (121721325): cation-dependent mannose-6-phosphate receptor [K10089]
tlr18 (121720401): toll-like receptor 18 [K10159]
121683857: toll-like receptor 4 isoform X1 [K10160]
121697243: toll-like receptor 6 [K10169]
dync1h1 (121693450): dynein cytoplasmic 1 heavy chain [K10413]
dync2h1 (121684578): dynein cytoplasmic 2 heavy chain [K10414]
dync1i2a (121687328): dynein cytoplasmic 1 intermediate chain [K10415]
dync1i1a (121696233): dynein cytoplasmic 1 intermediate chain [K10415]
dync1i1 (121721385): dynein cytoplasmic 1 intermediate chain [K10415]
dync2li1 (121685095): dynein cytoplasmic 2 light intermediate chain [K10417]
dynll2a (121684486): dynein light chain LC8-type [K10418]
dynll1 (121715079): dynein light chain LC8-type [K10418]
dynlrb1 (121706968): dynein light chain roadblock-type [K10419]
121723899: dynein light chain roadblock-type [K10419]
121693077: dynein light chain Tctex-type 1/3 [K10420]
dynlt3 (121698264): dynein light chain Tctex-type 1/3 [K10420]
dynlt1b (121711938): dynein light chain Tctex-type 1/3 [K10420]
dctn2 (121706627): dynactin 2 [K10424]
dctn3 (121721389): dynactin 3 [K10425]
dctn4 (121694489): dynactin 4 [K10426]
dctn5 (121704620): dynactin 5 [K10427]
map1lc3cl (121694752): microtubule-associated protein 1 light chain [K10435]
map1lc3a (121706967): microtubule-associated protein 1 light chain [K10435]
map1lc3c (121718359): microtubule-associated protein 1 light chain [K10435]
map1lc3b (121724266): microtubule-associated protein 1 light chain [K10435]
sec61a1a (121707095): protein transport protein SEC61 subunit alpha [K10956]
121694228: aminopeptidase N-like [K11140; EC 3.4.11.2]
121694229: aminopeptidase N-like [K11140; EC 3.4.11.2]
121694230: aminopeptidase N-like [K11140; EC 3.4.11.2]
121724320: aminopeptidase N-like [K11140; EC 3.4.11.2]
121724507: aminopeptidase N-like isoform X1 [K11140; EC 3.4.11.2]
hgs (121705933): hepatocyte growth factor-regulated tyrosine kinase substrate [K12182]
eea1 (121723505): early endosome antigen 1 [K12478]
nos1 (121715831): (RefSeq) nitric oxide synthase, brain [K13240; EC 1.14.13.39]
stx4 (121700669): syntaxin 4 [K13502]
vamp1 (121696109): vesicle-associated membrane protein 2 [K13504]
vamp2 (121709703): vesicle-associated membrane protein 2 [K13504]
vamp3 (121707675): vesicle-associated membrane protein 3 [K13505]
stx12 (121695875): syntaxin 12/13 [K13813]
stx12l (121720418): syntaxin 12/13 [K13813]
coro1a (121704934): coronin-1A [K13882]
121683363: Rab-interacting lysosomal protein [K13883]
scarb1 (121680549): scavenger receptor class B, member 1 [K13885]
121680334: lysozyme C II-like isoform X1 [K13915; EC 3.2.1.17]
121680336: lysozyme C II-like [K13915; EC 3.2.1.17]
121680417: lysozyme C-like [K13915; EC 3.2.1.17]
actr1b (121679701): centractin [K16575]
actr10 (121711307): actin-related protein 10 [K16576]
121692911: thrombospondin 1 [K16857]
thbs1b (121711691): thrombospondin 1 [K16857]
atg16l1 (121684689): autophagy-related protein 16-1 [K17890]
rubcn (121724867): run domain Beclin-1 interacting and cysteine-rich containing protein [K19330]
rabgef1l (121683191): Rab5 GDP/GTP exchange factor [K20131]
121709066: Rab5 GDP/GTP exchange factor [K20131]
121715259: Rab5 GDP/GTP exchange factor [K20131]
osbpl1a (121677684): oxysterol-binding protein-related protein 1/2 [K20174]
osbpl2a (121713192): oxysterol-binding protein-related protein 1/2 [K20174]
osbpl2b (121713418): oxysterol-binding protein-related protein 1/2 [K20174]
121713785: oxysterol-binding protein-related protein 1/2 [K20174]
vps11 (121708837): vacuolar protein sorting-associated protein 11 [K20179]
vps16 (121698758): vacuolar protein sorting-associated protein 16 [K20180]
vps18 (121711417): vacuolar protein sorting-associated protein 18 [K20181]
vps33a (121690201): vacuolar protein sorting-associated protein 33A [K20182]
vps39 (121692585): Vam6/Vps39-like protein vacuolar protein sorting-associated protein 39 [K20183]
vps41 (121688619): vacuolar protein sorting-associated protein 41 [K20184]
mon1a (121706661): vacuolar fusion protein MON1 [K20195]
mon1ba (121712973): vacuolar fusion protein MON1 [K20195]
121683865: autophagy-related protein 16-2 [K20868]
uvrag (121709302): UV radiation resistance-associated gene protein [K21249]
cybb (121698242): NADPH oxidase 2 [K21421; EC 1.-.-.-]
hvcn1 (121679734): voltage-gated hydrogen channel 1 [K22644]
dnm2a (121706238): (RefSeq) dynamin-3 isoform X1 [K23484; EC 3.6.5.5]
121718045: dynamin-2-like isoform X1 [K23484; EC 3.6.5.5]
121718049: dynamin-2-like [K23484; EC 3.6.5.5]
bpifcl (121705139): bactericidal permeability-increasing protein [K25374]
121707272: bactericidal permeability-increasing protein [K25374]
ccz1 (121700348): vacuolar fusion protein CCZ1, animal type [K27045]
gapvd1 (121716148): GTPase-activating protein and VPS9 domain-containing protein 1 [K27566]
